EMBL GEMs Gordonia shandongensis DSM 45094: Sulfur metabolism
Organism: Gordonia shandongensis DSM 45094
5 reactions and 3 genes.
The model file names no subsystems; reactions are grouped by the subsystem or pathway that their identifiers have in BiGG, VMH, KEGG or MetaCyc, so a group may be only a fragment of its pathway.

reaction | equation | compartment | EC | gene rule | PMID
FMNH2 dependent monooxygenase | Reduced FMN + O2 + Taurine => Aminoacetaldehyde + FMN + H+ + H2O + Sulfite | cytosol | - | - | -
Aminoacetaldehyde oxidation | Aminoacetaldehyde + H2O + NAD+ => Glycine + 2 H+ + NADH | cytosol | - | WP_026919515.1 | -
MSHAMID | H2O + Bimane conjugated mycothiol (mtb) => 1D-myo-inositol 2-deoxy-D-glucopyranoside + Acetyl-cystine-bimane | cytosol | - | WP_051198852.1 | -
Mycothiol synthase | Acetyl-CoA + Cys-1D-myo-inositol 2-deoxy-D-glucopyranoside => CoA + Mycothiol (reduced) | cytosol | - | WP_026919634.1 | -
Metanesulfonate reductase  NADPH2 | 3 H2O + 3 NADP+ + Methanethiol <=> 4 H+ + Methanesulfonate + 3 NADPH | cytosol | 1.8.2.2 | - | -

Genes: WP_026919515.1, WP_051198852.1, WP_026919634.1